Vitamin B6 metabolism - Aliarcobacter faecis
KEGG pathway afc00750
Organism: Aliarcobacter faecis (Prokaryotes > Bacteria > Campylobacterota > Aliarcobacter)
Projected from a reference pathway through KEGG orthologs, so not all of it need apply to this organism.
Class: Metabolism > Metabolism of cofactors and vitamins

## Pyridoxal phosphate biosynthesis, erythrose-4P => pyridoxal-P (module M00124, partly present)
(1) D-Erythrose 4-phosphate <=> 4-Phospho-D-erythronate. Reaction R01825. No gene is listed for this step.
(2) 4-Phospho-D-erythronate <=> 2-Oxo-3-hydroxy-4-phosphobutanoate. Reaction R04210. No gene is listed for this step.
(3) 2-Oxo-3-hydroxy-4-phosphobutanoate <=> O-Phospho-4-hydroxy-L-threonine. Reaction R05085. No gene is listed for this step.
(4) O-Phospho-4-hydroxy-L-threonine => 2-Amino-3-oxo-4-phosphonooxybutyrate. O-Phospho-4-hydroxy-L-threonine + NAD+ <=> 2-Amino-3-oxo-4-phosphonooxybutyrate + NADH + H+ (R05681, EC 1.1.1.262). Catalysed by 4-hydroxythreonine-4-phosphate dehydrogenase: pdxA (AFAEC_1561).
(5) 2-Amino-3-oxo-4-phosphonooxybutyrate => 3-Amino-2-oxopropyl phosphate. 2-Amino-3-oxo-4-phosphonooxybutyrate <=> 3-Amino-2-oxopropyl phosphate + CO2 (R07406, EC 1.1.1.262). Catalysed by 4-hydroxythreonine-4-phosphate dehydrogenase: pdxA.
(6) 3-Amino-2-oxopropyl phosphate => Pyridoxine phosphate. 3-Amino-2-oxopropyl phosphate + 1-Deoxy-D-xylulose 5-phosphate <=> Pyridoxine phosphate + Orthophosphate + 2 H2O (R05838, EC 2.6.99.2). Catalysed by pyridoxine 5-phosphate synthase: pdxJ (AFAEC_1560).
(7) Pyridoxine phosphate => Pyridoxal phosphate. Pyridoxine phosphate + Oxygen <=> Hydrogen peroxide + Pyridoxal phosphate (R00278, EC 1.4.3.5). Catalysed by pyridoxamine 5'-phosphate oxidase: pdxH (AFAEC_0745).

## Further reactions
- O-Phospho-4-hydroxy-L-threonine => 4-Hydroxy-L-threonine. O-Phospho-4-hydroxy-L-threonine + H2O <=> 4-Hydroxy-L-threonine + Orthophosphate (R05086, EC 4.2.3.1). Catalysed by threonine synthase: thrC (AFAEC_0265).
- Pyridoxine <=> Pyridoxal. Pyridoxine + Oxygen <=> Pyridoxal + Hydrogen peroxide (R01711, EC 1.4.3.5). Catalysed by pyridoxamine 5'-phosphate oxidase: pdxH.
- Pyridoxamine phosphate => Pyridoxal phosphate. Pyridoxamine phosphate + H2O + Oxygen <=> Pyridoxal phosphate + Ammonia + Hydrogen peroxide (R00277, EC 1.4.3.5). Catalysed by pyridoxamine 5'-phosphate oxidase: pdxH.
- Pyridoxamine <=> Pyridoxal. Pyridoxamine + H2O + Oxygen <=> Pyridoxal + Ammonia + Hydrogen peroxide (R01710, EC 1.4.3.5). Catalysed by pyridoxamine 5'-phosphate oxidase: pdxH.
